A KEGG organism pathway
Organism: Aeromonas salmonicida subsp. salmonicida A449 (Prokaryotes > Bacteria > other Gammaproteobacteria > Aeromonas)
Derived from the reference map by orthology, which does not show that the pathway is active here.

[Reaction sequence 1]
1. Phosphatidate => CDP-diacylglycerol. CTP + Phosphatidate <=> Diphosphate + CDP-diacylglycerol (R01799, EC 2.7.7.41). Catalysed by phosphatidate cytidylyltransferase: cdsA (ASA_3155).
2. CDP-diacylglycerol => Phosphatidylserine. CDP-diacylglycerol + L-Serine <=> CMP + Phosphatidylserine (R01800, EC 2.7.8.8). Catalysed by CDP-diacylglycerol---serine O-phosphatidyltransferase: pss (ASA_4112).
3. Phosphatidylserine => Phosphatidylethanolamine. Phosphatidylserine <=> Phosphatidylethanolamine + CO2 (R02055, EC 4.1.1.65). Catalysed by phosphatidylserine decarboxylase: ASA_0231, psd (ASA_0856).

[Further reactions]
  1,2-Diacyl-sn-glycerol => Phosphatidate. ATP + 1,2-Diacyl-sn-glycerol <=> ADP + Phosphatidate (R02240, EC 2.7.1.107). Catalysed by diacylglycerol kinase (ATP): dgkA (ASA_1640).
  Phosphatidylcholine => 2-Acyl-sn-glycero-3-phosphocholine. Phosphatidylcholine + H2O <=> 2-Acyl-sn-glycero-3-phosphocholine + Fatty acid (R01316, EC 3.1.1.32). Catalysed by cGAMP-activated phospholipase: ASA_1052.
  sn-Glycero-3-phosphocholine => sn-Glycerol 3-phosphate + Choline. sn-Glycero-3-phosphocholine + H2O <=> Choline + sn-Glycerol 3-phosphate (R01030, EC 3.1.4.46). Catalysed by glycerophosphoryl diester phosphodiesterase: ugpQ (ASA_1107), glpQ (ASA_2705).
  sn-Glycerol 3-phosphate <=> Glycerone phosphate. sn-Glycerol 3-phosphate + NAD+ <=> Glycerone phosphate + NADH + H+ (R00842, EC 1.1.1.94). Catalysed by glycerol-3-phosphate dehydrogenase (NAD(P)+): gpsA (ASA_4101).
  1-Acyl-sn-glycerol 3-phosphate => Phosphatidate. Phosphatidate + CoA <=> 1-Acyl-sn-glycerol 3-phosphate + Acyl-CoA (R02241, EC 2.3.1.51). Catalysed by 1-acyl-sn-glycerol-3-phosphate acyltransferase: plsC (ASA_0546).
  sn-Glycerol 3-phosphate <=> Glycerone phosphate. sn-Glycerol 3-phosphate + NADP+ <=> Glycerone phosphate + NADPH + H+ (R00844, EC 1.1.1.94). Catalysed by glycerol-3-phosphate dehydrogenase (NAD(P)+): gpsA.
  sn-Glycerol 3-phosphate <=> Glycerone phosphate. sn-Glycerol 3-phosphate + FAD <=> Glycerone phosphate + FADH2 (R00848, EC 1.1.5.3). Catalysed by glycerol-3-phosphate dehydrogenase: glpA (ASA_2318), glpD (ASA_2706); glycerol-3-phosphate dehydrogenase subunit B: glpB (ASA_2319); glycerol-3-phosphate dehydrogenase subunit C: glpC (ASA_2320).
  sn-Glycerol 3-phosphate => 1-Acyl-sn-glycerol 3-phosphate. sn-Glycerol 3-phosphate + Acyl-CoA <=> 1-Acyl-sn-glycerol 3-phosphate + CoA (R00851, EC 2.3.1.15). Catalysed by glycerol-3-phosphate O-acyltransferase: plsB (ASA_4207).
  sn-Glycerol 3-phosphate => 1-Acyl-sn-glycerol 3-phosphate. Acyl phosphate + sn-Glycerol 3-phosphate <=> 1-Acyl-sn-glycerol 3-phosphate + Orthophosphate (R12241, EC 2.3.1.275). Catalysed by acyl phosphate:glycerol-3-phosphate acyltransferase: ASA_0439.
  Phosphatidylserine => 2-Acyl-sn-glycero-3-phosphoserine. Phosphatidylserine + H2O <=> 2-Acyl-sn-glycero-3-phosphoserine + Fatty acid (R04034, EC 3.1.1.32). Catalysed by cGAMP-activated phospholipase: ASA_1052.
  Ethanolamine <=> Acetaldehyde. Ethanolamine <=> Acetaldehyde + Ammonia (R00749, EC 4.3.1.7). Catalysed by ethanolamine ammonia-lyase large subunit: eutB (ASA_0956); ethanolamine ammonia-lyase small subunit: eutC (ASA_0955).
  sn-Glycero-3-phosphoethanolamine => Ethanolamine + sn-Glycerol 3-phosphate. sn-Glycero-3-phosphoethanolamine + H2O <=> Ethanolamine + sn-Glycerol 3-phosphate (R01470, EC 3.1.4.46). Catalysed by glycerophosphoryl diester phosphodiesterase: ugpQ, glpQ.
  Phosphatidylethanolamine => 2-Acyl-sn-glycero-3-phosphoethanolamine. Phosphatidylethanolamine + H2O <=> 2-Acyl-sn-glycero-3-phosphoethanolamine + Fatty acid (R02054, EC 3.1.1.32). Catalysed by cGAMP-activated phospholipase: ASA_1052.
  CDP-diacylglycerol => Phosphatidylglycerophosphate. CDP-diacylglycerol + sn-Glycerol 3-phosphate <=> CMP + Phosphatidylglycerophosphate (R01801, EC 2.7.8.5). Catalysed by CDP-diacylglycerol---glycerol-3-phosphate 3-phosphatidyltransferase: pgsA (ASA_1557).
  Phosphatidylglycerophosphate => Phosphatidylglycerol. Phosphatidylglycerophosphate + H2O <=> Phosphatidylglycerol + Orthophosphate (R02029, EC 3.1.3.27). Catalysed by phosphatidylglycerophosphatase A: pgpA (ASA_0985); phosphatidylglycerophosphatase B: pgpB (ASA_2535).
  Phosphatidylglycerol => Cardiolipin. 2 Phosphatidylglycerol <=> Cardiolipin + Glycerol (R07390, EC 2.7.8.-). Catalysed by cardiolipin synthase A/B: cls (ASA_1290).
  Phosphatidylglycerol => Cardiolipin. Phosphatidylglycerol + Phosphatidylethanolamine <=> Cardiolipin + Ethanolamine (R11062, EC 2.7.8.-). Catalysed by cardiolipin synthase C: pld (ASA_3967).

[Other genes on the map]
  lypA (ASA_0032): lysophospholipase L2 [K01048; EC 3.1.1.5]

[Compounds on the reference map, across all species]
Acyl-CoA; L-Serine; Acetaldehyde; sn-Glycerol 3-phosphate; Glycerone phosphate; Choline; Phosphatidylcholine; Ethanolamine; CDP-diacylglycerol; CDP-choline; Phosphatidylglycerol; Ethanolamine phosphate; Phosphatidylethanolamine; Phosphatidate; CDP-glycerol; CDP-ethanolamine; Choline phosphate; sn-Glycerol 1-phosphate; 1,2-Diacyl-sn-glycerol; sn-Glycero-3-phosphocholine; 1-Acyl-sn-glycerol 3-phosphate; 1-Phosphatidyl-D-myo-inositol; N-Methylethanolamine phosphate; sn-Glycero-3-phosphoethanolamine; Phosphatidyl-N-methylethanolamine; Acetylcholine; Phosphatidylserine; Acylglycerone phosphate; 1-Acylglycerophosphoinositol; L-Serine-phosphoethanolamine; Phosphatidylglycerophosphate; 2-Acyl-sn-glycerol 3-phosphate; 1-Acyl-sn-glycero-3-phosphocholine; 2-Acyl-sn-glycero-3-phosphocholine; Phosphatidyl-N-dimethylethanolamine; 1-Acyl-sn-glycero-3-phosphoethanolamine; 3-(O-Geranylgeranyl)-sn-glycerol 1-phosphate; 2,3-Bis-(O-geranylgeranyl)-sn-glycerol 1-phosphate; 2-Acyl-sn-glycero-3-phosphoethanolamine; 2-Acyl-sn-glycero-3-phosphoserine; Aminoacyl-phosphatidylglycerol; Cardiolipin; Triethanolamine; Diethanolamine; Phosphodimethylethanolamine; CDP-2,3-bis-(O-geranylgeranyl)-sn-glycerol; 1-Acyl-sn-glycero-3-phosphoserine; 1-Acyl-sn-glycero-3-phosphoglycerol; Monolysocardiolipin; Diacylglycerylhomoserine; Diacylglyceryl-N,N,N-trimethylhomoserine; 2,3-Bis-(O-geranylgeranyl)-sn-glycero-1-phospho-L-serine; 2,3-Bis-(O-phytanyl)-sn-glycerol 1-phosphate; Heptaprenylglyceryl phosphate; Heptaprenylglycerol; Diacetylheptaprenylglycerol

This pathway is Glycerophospholipid metabolism - Aeromonas salmonicida subsp. salmonicida A449.
KEGG pathway asa00564
Class: Metabolism > Lipid metabolism

[Modules complete in this genome]
  Phosphatidylethanolamine (PE) biosynthesis, PA => PS => PE (M00093)

[Related pathways]
  Glycolysis / Gluconeogenesis; Glycine, serine and threonine metabolism; Glycerolipid metabolism; Inositol phosphate metabolism; Pyruvate metabolism
